L-alanine degradation via transaminase pathway in Drepanopeziza brunnea f. sp. 'multigermtubi' MB_m1

Class: Amino-acid degradation. Proteins placed by automatic annotation (unreviewed entries).

Other members. Genes: MBM_05177 (K1X7V2)
